# RNA processing > RNA modification > thiolation > CTU1-URM1 pathway > CTU1-CTU2 tRNA thiouridylase complex

Organism: Medicago truncatula
Source: MapMan bin assignment (PLAZA 5.0)

RNA processing > RNA modification > thiolation > CTU1-URM1 pathway > CTU1-CTU2 tRNA thiouridylase complex > component CTU1 (1):
- Medtr3g118250

RNA processing > RNA modification > thiolation > CTU1-URM1 pathway > CTU1-CTU2 tRNA thiouridylase complex > component CTU2 (1):
Medtr7g091500

Identifier: 16.5.5.1.4
Parent bin: RNA processing > RNA modification > thiolation > CTU1-URM1 pathway
Child terms with annotated genes: RNA processing > RNA modification > thiolation > CTU1-URM1 pathway > CTU1-CTU2 tRNA thiouridylase complex > component CTU1 (1); RNA processing > RNA modification > thiolation > CTU1-URM1 pathway > CTU1-CTU2 tRNA thiouridylase complex > component CTU2 (1)
